# Phenylalanine metabolism - Reinekea forsetii
KEGG pathway rfo00360
Organism: Reinekea forsetii (Prokaryotes > Bacteria > other Gammaproteobacteria > Reinekea)
Projected from a reference pathway through KEGG orthologs, so not all of it need apply to this organism.
Class: Metabolism > Amino acid metabolism

Reactions
- 2-Hydroxy-2,4-pentadienoate => 4-Hydroxy-2-oxopentanoate. 2-Hydroxy-2,4-pentadienoate + H2O <=> 4-Hydroxy-2-oxopentanoate (R02601, EC 4.2.1.80). Catalysed by 2-keto-4-pentenoate hydratase: REIFOR_02913.
- (3S)-3-Hydroxyadipyl-CoA => 3-Oxoadipyl-CoA. (3S)-3-Hydroxyadipyl-CoA + NAD+ <=> 3-Oxoadipyl-CoA + NADH + H+ (R06941, EC 1.1.1.157). Catalysed by 3-hydroxybutyryl-CoA dehydrogenase: REIFOR_03105.
- Phenylpyruvate <=> L-Phenylalanine. L-Phenylalanine + 2-Oxoglutarate <=> Phenylpyruvate + L-Glutamate (R00694, EC 2.6.1.1, 2.6.1.9). Catalysed by aspartate aminotransferase: REIFOR_02183, REIFOR_02585; histidinol-phosphate aminotransferase: REIFOR_02379.
- L-Phenylalanine => 2-Phenylacetamide. L-Phenylalanine + Oxygen <=> 2-Phenylacetamide + CO2 (R00698, EC 1.11.1.21). Catalysed by catalase-peroxidase: REIFOR_02781.
- L-Phenylalanine => Phenethylamine. L-Phenylalanine <=> Phenethylamine + CO2 (R00699, EC 4.1.1.28). Catalysed by aromatic-L-amino-acid/L-tryptophan decarboxylase: REIFOR_02504.
- L-Phenylalanine => L-Tyrosine. Tetrahydrobiopterin + L-Phenylalanine + Oxygen <=> Dihydrobiopterin + L-Tyrosine + H2O (R01795, EC 1.14.16.1). Catalysed by phenylalanine-4-hydroxylase: REIFOR_02039.
